LY96
Organism: Sus scrofa

Ligands in cell-cell communication lists:
- CIRBP: listed by ConnectomeDB2025; inferred from the human pair; PMID 24097189
- HMGB1 (High mobility group protein B1): listed by ConnectomeDB2025; inferred from the human pair; PMID 25559892
- HSP90B1 (Endoplasmin): listed by ConnectomeDB2025; inferred from the human pair; PMID 11912201
- S100A8: listed by ConnectomeDB2025; inferred from the human pair; PMID 17767165
- SFTPA1 (Pulmonary surfactant-associated protein A): listed by ConnectomeDB2025; inferred from the human pair; PMID 16754682
- SFTPD (Pulmonary surfactant-associated protein D): listed by ConnectomeDB2025; inferred from the human pair; PMID 18991397